Organism: Aspergillus novofumigatus IBT 16806. Proteins placed by automatic annotation (unreviewed entries).

Member: phosphatidylethanolamine N-methyltransferase (EC 2.1.1.17). Genes: P174DRAFT_48293 (A0A2I1CP77)
  a 1,2-diacyl-sn-glycero-3-phosphoethanolamine + S-adenosyl-L-methionine = a 1,2-diacyl-sn-glycero-3-phospho-N-methylethanolamine + S-adenosyl-L-homocysteine + H(+) [RHEA:11164]
Member: phosphatidyl-N-methylethanolamine N-methyltransferase (EC 2.1.1.71). Genes: P174DRAFT_441753 (A0A2I1CA17)
  a 1,2-diacyl-sn-glycero-3-phospho-N-methylethanolamine + S-adenosyl-L-methionine = a 1,2-diacyl-sn-glycero-3-phospho-N,N-dimethylethanolamine + S-adenosyl-L-homocysteine + H(+) [RHEA:32735]
  a 1,2-diacyl-sn-glycero-3-phospho-N,N-dimethylethanolamine + S-adenosyl-L-methionine = a 1,2-diacyl-sn-glycero-3-phosphocholine + S-adenosyl-L-homocysteine + H(+) [RHEA:32739]
Other members. Genes: P174DRAFT_416941 (A0A2I1CNP8)

Pathway: phosphatidylcholine biosynthesis (phospholipid metabolism) in Aspergillus novofumigatus IBT 16806.
